DUMP biosynthesis in Methylotenera mobilis JLW8

Class: Pyrimidine metabolism. Proteins placed by automatic annotation (unreviewed entries).

Sub-pathway: dUMP from dCTP (dUTP route)
Step 1 of 2: dCTP deaminase (EC 3.5.4.13). Genes: dcd (Mmol_1528, C6WWY3)
  dCTP + H2O + H(+) = dUTP + NH4(+) [RHEA:22680]
Step 2 of 2: dUTP diphosphatase (EC 3.6.1.23). Genes: dut (Mmol_0378, C6WTG6)
  dUTP + H2O = dUMP + diphosphate + H(+) [RHEA:10248]
